Gluconeogenesis in Amycolatopsis acidicola

Class: Carbohydrate biosynthesis. Proteins placed by automatic annotation (unreviewed entries).

Member: phosphoenolpyruvate carboxykinase (GTP) (EC 4.1.1.32). Genes: pckG (FPZ12_037830, A0A5N0UN65)
  oxaloacetate + GTP = phosphoenolpyruvate + GDP + CO2 [RHEA:10388]
Member: fructose-bisphosphatase (EC 3.1.3.11). Genes: glpX (FPZ12_011800, A0A5N0V9W2), glpX (FPZ12_003695, A0A5N0VIQ1), FPZ12_003630 (A0A5N0VL40)
  beta-D-fructose 1,6-bisphosphate + H2O = beta-D-fructose 6-phosphate + phosphate [RHEA:11064]
Member: pyruvate, water dikinase (EC 2.7.9.2). Genes: ppsA (FPZ12_017860, A0A5N0V591)
  pyruvate + ATP + H2O = phosphoenolpyruvate + AMP + phosphate + 2 H(+) [RHEA:11364]
Member: triose-phosphate isomerase (EC 5.3.1.1). Genes: tpiA (FPZ12_017480, A0A5N0V5I0)
  D-glyceraldehyde 3-phosphate = dihydroxyacetone phosphate [RHEA:18585]
